Ligand: ADCYAP1
Organism: Canis lupus familiaris

Receptors in cell-cell communication lists:
1. ADCYAP1R1: listed by ConnectomeDB2025; inferred from the human pair; PMID 10100920, 10583729, 11931347, 12429744, 16930633, 8146174, 8253796, 8703026
2. SCTR: listed by ConnectomeDB2025; inferred from the human pair; PMID 1335692
3. VIPR1: listed by ConnectomeDB2025; inferred from the human pair; PMID 11897681, 16930633, 8791009, 9928018
4. VIPR2: listed by ConnectomeDB2025; inferred from the human pair; PMID 16930633, 9928018